Pathway: Pentose phosphate pathway - Nocardioides aromaticivorans
KEGG pathway naro00030
Organism: Nocardioides aromaticivorans (Prokaryotes > Bacteria > Actinomycetota > Nocardioides)
The steps and any description are KEGG's general ones. This genome's genes are matched to them by orthology.
Class: Metabolism > Carbohydrate metabolism

Pentose phosphate pathway (Pentose phosphate cycle) (module M00004, complete in this genome)
1) beta-D-Glucose 6-phosphate => D-Glucono-1,5-lactone 6-phosphate. beta-D-Glucose 6-phosphate + NADP+ <=> D-Glucono-1,5-lactone 6-phosphate + NADPH + H+ (R02736, EC 1.1.1.363, 1.1.1.49). Catalysed by glucose-6-phosphate 1-dehydrogenase: zwf (CFH99_17430), zwf (CFH99_19390), zwf (CFH99_22220). Alternatively: beta-D-Glucose 6-phosphate + NAD+ <=> D-Glucono-1,5-lactone 6-phosphate + NADH + H+ (R10907, EC 1.1.1.363). Catalysed by glucose-6-phosphate 1-dehydrogenase: zwf.
2) D-Glucono-1,5-lactone 6-phosphate => 6-Phospho-D-gluconate. D-Glucono-1,5-lactone 6-phosphate + H2O <=> 6-Phospho-D-gluconate (R02035, EC 3.1.1.31). Catalysed by 6-phosphogluconolactonase: pgl (CFH99_13125).
3) 6-Phospho-D-gluconate => D-Ribulose 5-phosphate. 6-Phospho-D-gluconate + NADP+ <=> D-Ribulose 5-phosphate + CO2 + NADPH + H+ (R01528, EC 1.1.1.44). Catalysed by 6-phosphogluconate dehydrogenase: gnd (CFH99_00015). Alternatively: 6-Phospho-D-gluconate + NAD+ <=> D-Ribulose 5-phosphate + CO2 + NADH + H+ (R10221, EC 1.1.1.343). Catalysed by 6-phosphogluconate dehydrogenase: gnd.
4) D-Ribulose 5-phosphate <=> D-Xylulose 5-phosphate (R01529, EC 5.1.3.1). Catalysed by ribulose-phosphate 3-epimerase: rpe (CFH99_13615).
5) From the product of step 3: D-Ribulose 5-phosphate <=> D-Ribose 5-phosphate. D-Ribose 5-phosphate <=> D-Ribulose 5-phosphate (R01056, EC 5.3.1.6). Catalysed by ribose 5-phosphate isomerase B: CFH99_18650.
6) D-Ribose 5-phosphate + D-Xylulose 5-phosphate <=> Sedoheptulose 7-phosphate + D-Glyceraldehyde 3-phosphate. Sedoheptulose 7-phosphate + D-Glyceraldehyde 3-phosphate <=> D-Ribose 5-phosphate + D-Xylulose 5-phosphate (R01641, EC 2.2.1.1). Catalysed by transketolase: CFH99_13110.
7) Sedoheptulose 7-phosphate + D-Glyceraldehyde 3-phosphate <=> D-Erythrose 4-phosphate + D-Fructose 6-phosphate (R08575, EC 2.2.1.2). Catalysed by transaldolase: tal (CFH99_13115).
8) D-Erythrose 4-phosphate + D-Xylulose 5-phosphate <=> D-Fructose 6-phosphate + D-Glyceraldehyde 3-phosphate. D-Fructose 6-phosphate + D-Glyceraldehyde 3-phosphate <=> D-Erythrose 4-phosphate + D-Xylulose 5-phosphate (R01067, EC 2.2.1.1). Catalysed by transketolase: CFH99_13110.
9) D-Fructose 6-phosphate <=> alpha-D-Glucose 6-phosphate. alpha-D-Glucose 6-phosphate <=> D-Fructose 6-phosphate (R13199, EC 5.3.1.9). Catalysed by glucose-6-phosphate isomerase: CFH99_13120.
10) alpha-D-Glucose 6-phosphate <=> beta-D-Glucose 6-phosphate (R02739, EC 5.3.1.9). Catalysed by glucose-6-phosphate isomerase: CFH99_13120.

Entner-Doudoroff pathway, glucose-6P => glyceraldehyde-3P + pyruvate (module M00008, complete in this genome)
1) beta-D-Glucose 6-phosphate => D-Glucono-1,5-lactone 6-phosphate. Reaction R02736 (zwf), as in step 1 of module M00004.
2) D-Glucono-1,5-lactone 6-phosphate => 6-Phospho-D-gluconate. Reaction R02035 (pgl), as in step 2 of module M00004.
3) 6-Phospho-D-gluconate => 2-Dehydro-3-deoxy-6-phospho-D-gluconate. 6-Phospho-D-gluconate <=> 2-Dehydro-3-deoxy-6-phospho-D-gluconate + H2O (R02036, EC 4.2.1.12). Catalysed by phosphogluconate dehydratase: CFH99_22225.
4) 2-Dehydro-3-deoxy-6-phospho-D-gluconate <=> D-Glyceraldehyde 3-phosphate + Pyruvate (R05605, EC 4.1.2.14). Catalysed by 2-dehydro-3-deoxyphosphogluconate aldolase / (4S)-4-hydroxy-2-oxoglutarate aldolase: CFH99_22230.

Formaldehyde assimilation, ribulose monophosphate pathway (module M00345, partly present)
1) D-Ribulose 5-phosphate + Formaldehyde <=> D-arabino-Hex-3-ulose 6-phosphate. Reaction R05338. No gene is listed for this step.
2) D-arabino-Hex-3-ulose 6-phosphate <=> D-Fructose 6-phosphate. Reaction R05339. No gene is listed for this step.
3) D-Fructose 6-phosphate => D-Fructose 1,6-bisphosphate. ATP + D-Fructose 6-phosphate <=> ADP + D-Fructose 1,6-bisphosphate (R00756, EC 2.7.1.11). Catalysed by ATP-dependent phosphofructokinase / diphosphate-dependent phosphofructokinase: CFH99_10560.
4) D-Fructose 1,6-bisphosphate <=> D-Glyceraldehyde 3-phosphate. D-Fructose 1,6-bisphosphate <=> Glycerone phosphate + D-Glyceraldehyde 3-phosphate (R01068, EC 4.1.2.13). Catalysed by fructose-bisphosphate aldolase, class II: CFH99_21220.

Further reactions
* D-Ribose 5-phosphate <=> 5-Phospho-alpha-D-ribose 1-diphosphate. ATP + D-Ribose 5-phosphate <=> AMP + 5-Phospho-alpha-D-ribose 1-diphosphate (R01049, EC 2.7.6.1). Catalysed by ribose-phosphate pyrophosphokinase: CFH99_20240.
* D-Fructose 6-phosphate <=> D-Fructose 1,6-bisphosphate. Diphosphate + D-Fructose 6-phosphate <=> Orthophosphate + D-Fructose 1,6-bisphosphate (R00764, EC 2.7.1.90). Catalysed by ATP-dependent phosphofructokinase / diphosphate-dependent phosphofructokinase: CFH99_10560.
* D-Fructose 1,6-bisphosphate => D-Fructose 6-phosphate. D-Fructose 1,6-bisphosphate + H2O <=> D-Fructose 6-phosphate + Orthophosphate (R00762, EC 3.1.3.11). Catalysed by fructose-1,6-bisphosphatase II: glpX (CFH99_19770).
* alpha-D-Glucose 6-phosphate <=> beta-D-Fructose 6-phosphate (R02740, EC 5.3.1.9). Catalysed by glucose-6-phosphate isomerase: CFH99_13120.
* D-Gluconic acid => 6-Phospho-D-gluconate. ATP + D-Gluconic acid <=> ADP + 6-Phospho-D-gluconate (R01737, EC 2.7.1.12). Catalysed by gluconokinase: CFH99_05840.
* alpha-D-Ribose 1-phosphate <=> D-Ribose 5-phosphate (R01057, EC 5.4.2.2). Catalysed by phosphoglucomutase: CFH99_04700.
* 2-Deoxy-D-ribose 5-phosphate <=> D-Glyceraldehyde 3-phosphate. 2-Deoxy-D-ribose 5-phosphate <=> D-Glyceraldehyde 3-phosphate + Acetaldehyde (R01066, EC 4.1.2.4). Catalysed by deoxyribose-phosphate aldolase: deoC (CFH99_18790).

Modules complete in this genome
* Pentose phosphate pathway (Pentose phosphate cycle) (M00004)
* PRPP biosynthesis, ribose-5P => PRPP (M00005)
* Pentose phosphate pathway, oxidative phase, glucose-6P => ribulose-5P (M00006)
* Pentose phosphate pathway, non-oxidative phase, fructose-6P => ribose-5P (M00007)
* Entner-Doudoroff pathway, glucose-6P => glyceraldehyde-3P + pyruvate (M00008)
